Organism: Triticum turgidum
Source: MapMan bin assignment (PLAZA 5.0)

Genes assigned to this bin (3):
- TRITD2Av1G237730
- TRITD4Av1G050940
- TRITD4Bv1G125610

MapMan bin: Lipid metabolism > glycerolipid biosynthesis > diacylglycerol > phosphatidate phosphatase (LPP-gamma)
Identifier: 5.2.2.3
Parent bin: Lipid metabolism > glycerolipid biosynthesis > diacylglycerol
